Pathway: Sulfoquinovose metabolism - Rhodoferax koreensis
KEGG pathway rhy00566
Organism: Rhodoferax koreensis (Prokaryotes > Bacteria > Betaproteobacteria > Rhodoferax)
Projected from a reference pathway through KEGG orthologs, so not all of it need apply to this organism.

Reactions
* 6-Deoxy-6-sulfo-D-fructose => 6-Deoxy-6-sulfo-D-fructose 1-phosphate. ATP + 6-Deoxy-6-sulfo-D-fructose <=> ADP + 6-Deoxy-6-sulfo-D-fructose 1-phosphate (R10970, EC 2.7.1.184). Catalysed by sulfofructose kinase: RD110_08255.
* (2R)-3-Sulfolactate <=> 3-Sulfopyruvate. (2R)-3-Sulfolactate + NAD+ <=> 3-Sulfopyruvate + NADH + H+ (R07136, EC 1.1.1.37). Catalysed by malate dehydrogenase: RD110_07205.
